EMBL GEMs Glycomyces harbinensis CGMCC 4 3516: Fatty acid synthesis
Organism: Glycomyces harbinensis CGMCC 4 3516
4 reactions and 2 genes.
The model file names no subsystems; reactions are grouped by the subsystem or pathway that their identifiers have in BiGG, VMH, KEGG or MetaCyc, so a group may be only a fragment of its pathway.

1. Fatty acid biosynthesis (n-C20:0)
   3 H+ + Malonyl-[acyl-carrier protein] + 2 Nicotinamide adenine dinucleotide phosphate - reduced + Octadecanoyl-ACP (n-C18:0ACP) → Acyl carrier protein + CO2 + H2O + 2 Nicotinamide adenine dinucleotide phosphate + Eicosanoyl-ACP (n-C20:0)  (cytosol)

2. B-ketoacyl synthetase (octadecanoate), EC 2.3.1.41
   Acetyl-CoA + 23 H+ + 8 Malonyl-CoA + 16 Nicotinamide adenine dinucleotide phosphate - reduced → 8 CO2 + 9 Coenzyme A + 7 H2O + 16 Nicotinamide adenine dinucleotide phosphate + Octadecanoate (n-C18:0)  (cytosol)
   Genes: WP_091029029.1 and WP_091038180.1

3. B-ketoacyl synthetase (n-C18:1)
   Acetyl-CoA + 22 H+ + 8 Malonyl-CoA + 15 Nicotinamide adenine dinucleotide phosphate - reduced → 8 CO2 + 9 Coenzyme A + 7 H2O + 15 Nicotinamide adenine dinucleotide phosphate + Octadecenoate (n-C18:1)  (cytosol)
   Genes: WP_091029029.1 and WP_091038180.1

4. B-ketoacyl synthetase (n-C16:1)
   Acetyl-CoA + 19 H+ + 7 Malonyl-CoA + 13 Nicotinamide adenine dinucleotide phosphate - reduced → 7 CO2 + 8 Coenzyme A + 6 H2O + Hexadecenoate (n-C16:1) + 13 Nicotinamide adenine dinucleotide phosphate  (cytosol)
   Genes: WP_091029029.1 and WP_091038180.1